Regulon: Kalax.0534s0004 targets
Species: Kalanchoe marnieriana
Database: PlantRegMap
Method: promoter scan with the factor's binding motif, no further support

Genes with the motif in their promoter (1525):
Kalax.0001s0003 Kalax.0001s0037 Kalax.0001s0044 Kalax.0001s0051 Kalax.0001s0059 Kalax.0001s0094 Kalax.0001s0170 Kalax.0001s0220 Kalax.0001s0257 Kalax.0001s0277 Kalax.0002s0015 Kalax.0002s0023 Kalax.0002s0026 Kalax.0002s0055 Kalax.0002s0068 Kalax.0002s0121 Kalax.0002s0142 Kalax.0002s0144 Kalax.0002s0264 Kalax.0002s0297 Kalax.0002s0314 Kalax.0002s0315 Kalax.0003s0039 Kalax.0003s0070 Kalax.0003s0102
Kalax.0003s0137 Kalax.0003s0198 Kalax.0003s0200 Kalax.0003s0230 Kalax.0003s0231 Kalax.0003s0298 Kalax.0004s0019 Kalax.0004s0025 Kalax.0004s0141 Kalax.0004s0143 Kalax.0004s0156 Kalax.0004s0175 Kalax.0004s0235 Kalax.0004s0252 Kalax.0004s0286 Kalax.0004s0296 Kalax.0004s0306 Kalax.0004s0313 Kalax.0005s0247 Kalax.0005s0284 Kalax.0005s0295 Kalax.0005s0307 Kalax.0005s0308 Kalax.0006s0040 Kalax.0006s0112
Kalax.0006s0120 Kalax.0006s0141 Kalax.0006s0149 Kalax.0006s0150 Kalax.0006s0165 Kalax.0006s0181 Kalax.0006s0184 Kalax.0006s0215 Kalax.0006s0232 Kalax.0006s0242 Kalax.0007s0009 Kalax.0007s0029 Kalax.0007s0057 Kalax.0007s0117 Kalax.0007s0127 Kalax.0008s0004 Kalax.0008s0042 Kalax.0008s0143 Kalax.0008s0145 Kalax.0008s0175 Kalax.0008s0185 Kalax.0008s0194 Kalax.0008s0207 Kalax.0009s0022 Kalax.0009s0031
Kalax.0009s0069 Kalax.0009s0097 Kalax.0009s0211 Kalax.0009s0282 Kalax.0009s0283 Kalax.0010s0014 Kalax.0010s0065 Kalax.0010s0081 Kalax.0010s0119 Kalax.0010s0128 Kalax.0010s0143 Kalax.0010s0144 Kalax.0010s0164 Kalax.0010s0254 Kalax.0011s0010 Kalax.0011s0029 Kalax.0011s0052 Kalax.0011s0064 Kalax.0011s0075 Kalax.0011s0076 Kalax.0011s0097 Kalax.0011s0189 Kalax.0012s0003 Kalax.0012s0017 Kalax.0012s0065
Kalax.0012s0225 Kalax.0012s0226 Kalax.0012s0257 Kalax.0013s0025 Kalax.0013s0032 Kalax.0013s0033 Kalax.0013s0034 Kalax.0013s0075 Kalax.0013s0134 Kalax.0013s0140 Kalax.0013s0242 Kalax.0013s0274 Kalax.0014s0006 Kalax.0014s0023 Kalax.0014s0033 Kalax.0014s0039 Kalax.0014s0045 Kalax.0014s0088 Kalax.0014s0106 Kalax.0014s0119 Kalax.0014s0120 Kalax.0014s0128 Kalax.0014s0157 Kalax.0014s0168 Kalax.0014s0183
Kalax.0014s0186 Kalax.0015s0002 Kalax.0015s0020 Kalax.0015s0064 Kalax.0015s0080 Kalax.0015s0103 Kalax.0015s0117 Kalax.0015s0141 Kalax.0015s0148 Kalax.0016s0003 Kalax.0016s0006 Kalax.0016s0069 Kalax.0016s0089 Kalax.0016s0114 Kalax.0016s0145 Kalax.0016s0164 Kalax.0016s0168 Kalax.0016s0192 Kalax.0016s0199 Kalax.0016s0215 Kalax.0016s0219 Kalax.0016s0225 Kalax.0017s0043 Kalax.0017s0220 Kalax.0018s0018
Kalax.0018s0060 Kalax.0018s0061 Kalax.0018s0091 Kalax.0018s0103 Kalax.0018s0159 Kalax.0018s0192 Kalax.0019s0006 Kalax.0019s0048 Kalax.0019s0064 Kalax.0019s0071 Kalax.0019s0072 Kalax.0019s0114 Kalax.0019s0140 Kalax.0020s0040 Kalax.0020s0046 Kalax.0020s0047 Kalax.0020s0061 Kalax.0020s0065 Kalax.0020s0109 Kalax.0020s0113 Kalax.0020s0119 Kalax.0020s0209 Kalax.0021s0115 Kalax.0022s0038 Kalax.0022s0121
Kalax.0022s0187 Kalax.0022s0199 Kalax.0022s0200 Kalax.0023s0028 Kalax.0023s0086 Kalax.0023s0127 Kalax.0023s0167 Kalax.0024s0056 Kalax.0024s0124 Kalax.0024s0160 Kalax.0025s0021 Kalax.0025s0084 Kalax.0025s0085 Kalax.0025s0094 Kalax.0026s0020 Kalax.0026s0023 Kalax.0026s0121 Kalax.0026s0169 Kalax.0026s0185 Kalax.0026s0187 Kalax.0026s0191 Kalax.0026s0197 Kalax.0027s0014 Kalax.0027s0038 Kalax.0027s0101
Kalax.0027s0125 Kalax.0027s0129 Kalax.0027s0147 Kalax.0028s0002 Kalax.0028s0066 Kalax.0028s0085 Kalax.0028s0104 Kalax.0028s0109 Kalax.0028s0141 Kalax.0028s0151 Kalax.0028s0152 Kalax.0029s0036 Kalax.0029s0078 Kalax.0029s0110 Kalax.0030s0014 Kalax.0030s0060 Kalax.0030s0122 Kalax.0030s0147 Kalax.0030s0148 Kalax.0031s0056 Kalax.0031s0120 Kalax.0032s0014 Kalax.0032s0036 Kalax.0032s0101 Kalax.0033s0048
Kalax.0033s0075 Kalax.0033s0080 Kalax.0033s0088 Kalax.0033s0106 Kalax.0033s0127 Kalax.0033s0152 Kalax.0033s0153 Kalax.0034s0036 Kalax.0034s0054 Kalax.0034s0070 Kalax.0034s0074 Kalax.0034s0095 Kalax.0034s0129 Kalax.0034s0161 Kalax.0034s0182 Kalax.0035s0044 Kalax.0035s0066 Kalax.0035s0073 Kalax.0035s0085 Kalax.0035s0096 Kalax.0035s0105 Kalax.0036s0017 Kalax.0036s0033 Kalax.0036s0045 Kalax.0036s0046
Kalax.0036s0070 Kalax.0036s0084 Kalax.0036s0162 Kalax.0037s0018 Kalax.0037s0055 Kalax.0037s0067 Kalax.0037s0115 Kalax.0037s0121 Kalax.0037s0126 Kalax.0037s0129 Kalax.0038s0072 Kalax.0038s0089 Kalax.0038s0098 Kalax.0038s0099 Kalax.0038s0165 Kalax.0038s0175 Kalax.0039s0033 Kalax.0039s0034 Kalax.0039s0107 Kalax.0039s0113 Kalax.0039s0135 Kalax.0040s0012 Kalax.0040s0025 Kalax.0040s0067 Kalax.0040s0082
Kalax.0041s0028 Kalax.0041s0094 Kalax.0041s0101 Kalax.0042s0078 Kalax.0042s0085 Kalax.0042s0149 Kalax.0043s0031 Kalax.0043s0058 Kalax.0043s0092 Kalax.0043s0093 Kalax.0044s0006 Kalax.0044s0016 Kalax.0044s0065 Kalax.0044s0071 Kalax.0044s0143 Kalax.0044s0145 Kalax.0045s0020 Kalax.0045s0027 Kalax.0045s0042 Kalax.0045s0142 Kalax.0047s0061 Kalax.0048s0059 Kalax.0049s0008 Kalax.0049s0026 Kalax.0049s0036
Kalax.0049s0060 Kalax.0050s0035 Kalax.0050s0053 Kalax.0050s0072 Kalax.0050s0110 Kalax.0050s0114 Kalax.0050s0115 Kalax.0051s0039 Kalax.0051s0117 Kalax.0052s0007 Kalax.0052s0044 Kalax.0052s0057 Kalax.0052s0058 Kalax.0052s0133 Kalax.0053s0090 Kalax.0053s0094 Kalax.0053s0120 Kalax.0053s0123 Kalax.0054s0027 Kalax.0054s0038 Kalax.0054s0090 Kalax.0054s0107 Kalax.0055s0005 Kalax.0055s0016 Kalax.0055s0018
Kalax.0055s0035 Kalax.0056s0039 Kalax.0056s0065 Kalax.0056s0066 Kalax.0056s0099 Kalax.0056s0115 Kalax.0056s0130 Kalax.0057s0045 Kalax.0057s0091 Kalax.0057s0121 Kalax.0057s0132 Kalax.0058s0009 Kalax.0058s0012 Kalax.0058s0025 Kalax.0058s0052 Kalax.0058s0096 Kalax.0058s0100 Kalax.0059s0024 Kalax.0059s0065 Kalax.0060s0025 Kalax.0060s0060 Kalax.0060s0088 Kalax.0060s0102 Kalax.0060s0103 Kalax.0060s0134
Kalax.0061s0005 Kalax.0061s0049 Kalax.0061s0074 Kalax.0061s0089 Kalax.0061s0112 Kalax.0061s0113 Kalax.0061s0126 Kalax.0062s0042 Kalax.0062s0065 Kalax.0062s0104 Kalax.0063s0012 Kalax.0063s0100 Kalax.0063s0123 Kalax.0063s0126 Kalax.0063s0139 Kalax.0064s0066 Kalax.0064s0070 Kalax.0064s0082 Kalax.0065s0065 Kalax.0065s0088 Kalax.0065s0102 Kalax.0066s0004 Kalax.0066s0018 Kalax.0066s0022 Kalax.0066s0031
Kalax.0066s0071 Kalax.0067s0026 Kalax.0067s0080 Kalax.0067s0081 Kalax.0067s0091 Kalax.0067s0095 Kalax.0068s0052 Kalax.0068s0078 Kalax.0069s0058 Kalax.0070s0016 Kalax.0070s0028 Kalax.0070s0029 Kalax.0070s0030 Kalax.0070s0085 Kalax.0071s0049 Kalax.0071s0063 Kalax.0072s0004 Kalax.0072s0054 Kalax.0072s0068 Kalax.0073s0040 Kalax.0073s0060 Kalax.0073s0090 Kalax.0074s0017 Kalax.0074s0029 Kalax.0075s0002
Kalax.0075s0036 Kalax.0075s0052 Kalax.0075s0055 Kalax.0075s0066 Kalax.0076s0013 Kalax.0077s0068 Kalax.0077s0069 Kalax.0077s0074 Kalax.0078s0088 Kalax.0078s0089 Kalax.0078s0092 Kalax.0079s0054 Kalax.0080s0004 Kalax.0080s0024 Kalax.0080s0025 Kalax.0080s0030 Kalax.0080s0045 Kalax.0081s0035 Kalax.0081s0104 Kalax.0081s0111 Kalax.0082s0028 Kalax.0082s0032 Kalax.0082s0050 Kalax.0082s0077 Kalax.0082s0078
Kalax.0082s0081 Kalax.0083s0003 Kalax.0083s0054 Kalax.0084s0090 Kalax.0084s0097 Kalax.0085s0018 Kalax.0085s0079 Kalax.0085s0093 Kalax.0085s0118 Kalax.0086s0067 Kalax.0086s0083 Kalax.0087s0002 Kalax.0087s0016 Kalax.0087s0017 Kalax.0087s0085 Kalax.0088s0066 Kalax.0089s0075 Kalax.0089s0079 Kalax.0089s0080 Kalax.0090s0005 Kalax.0090s0015 Kalax.0090s0048 Kalax.0090s0052 Kalax.0091s0116 Kalax.0092s0031
Kalax.0092s0037 Kalax.0092s0038 Kalax.0092s0106 Kalax.0093s0025 Kalax.0093s0040 Kalax.0093s0068 Kalax.0094s0017 Kalax.0094s0020 Kalax.0094s0028 Kalax.0095s0040 Kalax.0095s0074 Kalax.0096s0068 Kalax.0096s0078 Kalax.0097s0020 Kalax.0097s0049 Kalax.0097s0050 Kalax.0097s0058 Kalax.0098s0030 Kalax.0098s0033 Kalax.0098s0035 Kalax.0098s0064 Kalax.0099s0051 Kalax.0100s0078 Kalax.0101s0039 Kalax.0101s0040
Kalax.0102s0025 Kalax.0102s0026 Kalax.0102s0043 Kalax.0102s0077 Kalax.0103s0034 Kalax.0103s0035 Kalax.0103s0046 Kalax.0103s0077 Kalax.0103s0078 Kalax.0104s0063 Kalax.0104s0099 Kalax.0105s0020 Kalax.0105s0049 Kalax.0105s0066 Kalax.0105s0080 Kalax.0107s0015 Kalax.0107s0018 Kalax.0107s0027 Kalax.0107s0047 Kalax.0107s0073 Kalax.0108s0009 Kalax.0108s0010 Kalax.0108s0051 Kalax.0109s0018 Kalax.0109s0019
Kalax.0109s0104 Kalax.0110s0004 Kalax.0110s0029 Kalax.0110s0032 Kalax.0110s0079 Kalax.0110s0092 Kalax.0111s0044 Kalax.0111s0045 Kalax.0112s0063 Kalax.0112s0076 Kalax.0112s0095 Kalax.0114s0020 Kalax.0114s0063 Kalax.0114s0105 Kalax.0115s0030 Kalax.0115s0035 Kalax.0115s0036 Kalax.0115s0096 Kalax.0115s0097 Kalax.0115s0098 Kalax.0116s0066 Kalax.0117s0002 Kalax.0117s0061 Kalax.0117s0065 Kalax.0117s0084
Kalax.0117s0104 Kalax.0118s0004 Kalax.0118s0010 Kalax.0118s0035 Kalax.0118s0070 Kalax.0120s0034 Kalax.0120s0035 Kalax.0121s0058 Kalax.0122s0008 Kalax.0122s0017 Kalax.0122s0062 Kalax.0122s0063 Kalax.0124s0002 Kalax.0124s0034 Kalax.0124s0046 Kalax.0124s0064 Kalax.0124s0067 Kalax.0124s0068 Kalax.0125s0030 Kalax.0125s0033 Kalax.0125s0034 Kalax.0125s0038 Kalax.0125s0040 Kalax.0126s0032 Kalax.0126s0041
Kalax.0126s0052 Kalax.0126s0061 Kalax.0126s0064 Kalax.0126s0065 Kalax.0126s0066 Kalax.0126s0072 Kalax.0127s0002 Kalax.0127s0003 Kalax.0127s0004 Kalax.0127s0005 Kalax.0128s0077 Kalax.0129s0047 Kalax.0129s0062 Kalax.0130s0006 Kalax.0130s0016 Kalax.0130s0018 Kalax.0130s0056 Kalax.0130s0078 Kalax.0130s0079 Kalax.0130s0085 Kalax.0131s0024 Kalax.0131s0056 Kalax.0131s0080 Kalax.0132s0060 Kalax.0132s0061
Kalax.0133s0003 Kalax.0133s0016 Kalax.0133s0065 Kalax.0134s0012 Kalax.0136s0003 Kalax.0136s0058 Kalax.0136s0064 Kalax.0137s0071 Kalax.0137s0072 Kalax.0139s0005 Kalax.0139s0032 Kalax.0139s0036 Kalax.0139s0054 Kalax.0140s0007 Kalax.0140s0019 Kalax.0140s0032 Kalax.0140s0046 Kalax.0141s0061 Kalax.0141s0068 Kalax.0141s0079 Kalax.0142s0015 Kalax.0142s0028 Kalax.0145s0003 Kalax.0145s0043 Kalax.0145s0055
Kalax.0146s0001 Kalax.0146s0002 Kalax.0146s0025 Kalax.0146s0027 Kalax.0146s0046 Kalax.0146s0079 Kalax.0147s0007 Kalax.0147s0018 Kalax.0148s0005 Kalax.0151s0027 Kalax.0151s0034 Kalax.0151s0047 Kalax.0151s0057 Kalax.0152s0016 Kalax.0152s0021 Kalax.0152s0032 Kalax.0152s0048 Kalax.0152s0052 Kalax.0152s0067 Kalax.0152s0075 Kalax.0153s0018 Kalax.0153s0020 Kalax.0155s0004 Kalax.0155s0052 Kalax.0156s0012
Kalax.0156s0055 Kalax.0156s0057 Kalax.0156s0061 Kalax.0156s0067 Kalax.0157s0029 Kalax.0158s0077 Kalax.0159s0059 Kalax.0160s0045 Kalax.0161s0002 Kalax.0161s0021 Kalax.0161s0038 Kalax.0162s0010 Kalax.0162s0014 Kalax.0162s0079 Kalax.0162s0102 Kalax.0163s0030 Kalax.0163s0031 Kalax.0164s0016 Kalax.0164s0057 Kalax.0164s0062 Kalax.0164s0068 Kalax.0164s0069 Kalax.0165s0029 Kalax.0165s0054 Kalax.0166s0001
Kalax.0166s0013 Kalax.0166s0014 Kalax.0166s0036 Kalax.0166s0045 Kalax.0166s0065 Kalax.0166s0073 Kalax.0168s0021 Kalax.0168s0033 Kalax.0168s0034 Kalax.0168s0036 Kalax.0169s0002 Kalax.0170s0036 Kalax.0172s0002 Kalax.0172s0053 Kalax.0173s0002 Kalax.0173s0014 Kalax.0173s0021 Kalax.0173s0035 Kalax.0174s0012 Kalax.0174s0035 Kalax.0174s0053 Kalax.0174s0056 Kalax.0175s0001 Kalax.0175s0006 Kalax.0175s0007
Kalax.0176s0010 Kalax.0176s0062 Kalax.0177s0009 Kalax.0177s0069 Kalax.0177s0083 Kalax.0178s0028 Kalax.0178s0062 Kalax.0178s0067 Kalax.0178s0070 Kalax.0179s0002 Kalax.0179s0038 Kalax.0179s0078 Kalax.0180s0022 Kalax.0180s0045 Kalax.0182s0001 Kalax.0182s0018 Kalax.0183s0011 Kalax.0183s0026 Kalax.0185s0015 Kalax.0185s0026 Kalax.0185s0055 Kalax.0186s0010 Kalax.0186s0037 Kalax.0186s0040 Kalax.0187s0005
Kalax.0187s0025 Kalax.0187s0047 Kalax.0188s0036 Kalax.0188s0049 Kalax.0189s0040 Kalax.0189s0075 Kalax.0190s0055 Kalax.0191s0037 Kalax.0192s0010 Kalax.0192s0018 Kalax.0192s0019 Kalax.0192s0044 Kalax.0193s0018 Kalax.0194s0006 Kalax.0195s0023 Kalax.0195s0024 Kalax.0195s0035 Kalax.0195s0036 Kalax.0195s0071 Kalax.0196s0001 Kalax.0196s0011 Kalax.0196s0055 Kalax.0196s0082 Kalax.0197s0017 Kalax.0198s0008
Kalax.0198s0015 Kalax.0199s0015 Kalax.0199s0030 Kalax.0199s0048 Kalax.0199s0052 Kalax.0200s0021 Kalax.0202s0043 Kalax.0202s0054 Kalax.0203s0052 Kalax.0204s0086 Kalax.0205s0038 Kalax.0205s0083 Kalax.0206s0049 Kalax.0207s0006 Kalax.0208s0026 Kalax.0211s0015 Kalax.0212s0017 Kalax.0213s0031 Kalax.0213s0032 Kalax.0214s0002 Kalax.0214s0022 Kalax.0215s0023 Kalax.0215s0024 Kalax.0216s0020 Kalax.0217s0036
Kalax.0218s0018 Kalax.0218s0019 Kalax.0218s0059 Kalax.0218s0063 Kalax.0218s0078 Kalax.0221s0022 Kalax.0222s0008 Kalax.0222s0029 Kalax.0224s0029 Kalax.0226s0050 Kalax.0227s0031 Kalax.0227s0032 Kalax.0229s0005 Kalax.0229s0039 Kalax.0229s0072 Kalax.0229s0073 Kalax.0231s0023 Kalax.0233s0039 Kalax.0234s0018 Kalax.0234s0040 Kalax.0235s0008 Kalax.0235s0011 Kalax.0235s0017 Kalax.0236s0030 Kalax.0236s0049
Kalax.0236s0055 Kalax.0238s0028 Kalax.0238s0030 Kalax.0238s0071 Kalax.0239s0002 Kalax.0239s0012 Kalax.0239s0025 Kalax.0239s0043 Kalax.0239s0045 Kalax.0240s0018 Kalax.0240s0034 Kalax.0241s0019 Kalax.0241s0032 Kalax.0241s0037 Kalax.0241s0065 Kalax.0242s0021 Kalax.0243s0008 Kalax.0243s0017 Kalax.0243s0042 Kalax.0243s0043 Kalax.0244s0026 Kalax.0245s0028 Kalax.0247s0022 Kalax.0247s0054 Kalax.0248s0035
Kalax.0248s0040 Kalax.0248s0046 Kalax.0249s0014 Kalax.0250s0003 Kalax.0250s0013 Kalax.0250s0051 Kalax.0251s0033 Kalax.0251s0034 Kalax.0252s0037 Kalax.0253s0049 Kalax.0254s0001 Kalax.0254s0010 Kalax.0254s0042 Kalax.0254s0043 Kalax.0255s0003 Kalax.0255s0004 Kalax.0255s0005 Kalax.0255s0013 Kalax.0255s0014 Kalax.0255s0040 Kalax.0258s0024 Kalax.0262s0024 Kalax.0262s0030 Kalax.0264s0012 Kalax.0264s0031
Kalax.0265s0035 Kalax.0265s0036 Kalax.0266s0024 Kalax.0267s0025 Kalax.0268s0034 Kalax.0268s0047 Kalax.0269s0045 Kalax.0269s0046 Kalax.0270s0028 Kalax.0271s0010 Kalax.0271s0019 Kalax.0271s0021 Kalax.0272s0008 Kalax.0272s0021 Kalax.0273s0046 Kalax.0274s0005 Kalax.0274s0012 Kalax.0274s0040 Kalax.0276s0038 Kalax.0277s0038 Kalax.0278s0007 Kalax.0279s0003 Kalax.0279s0018 Kalax.0280s0003 Kalax.0280s0016
Kalax.0280s0018 Kalax.0280s0022 Kalax.0282s0022 Kalax.0282s0027 Kalax.0283s0014 Kalax.0283s0029 Kalax.0283s0030 Kalax.0283s0031 Kalax.0283s0032 Kalax.0283s0036 Kalax.0283s0046 Kalax.0283s0048 Kalax.0284s0021 Kalax.0285s0002 Kalax.0285s0035 Kalax.0285s0040 Kalax.0286s0003 Kalax.0287s0032 Kalax.0288s0035 Kalax.0290s0001 Kalax.0290s0002 Kalax.0290s0004 Kalax.0290s0005 Kalax.0290s0006 Kalax.0291s0011
Kalax.0292s0042 Kalax.0294s0010 Kalax.0294s0012 Kalax.0294s0013 Kalax.0295s0031 Kalax.0296s0045 Kalax.0297s0024 Kalax.0297s0049 Kalax.0297s0054 Kalax.0297s0055 Kalax.0298s0058 Kalax.0298s0059 Kalax.0298s0061 Kalax.0299s0012 Kalax.0299s0037 Kalax.0300s0002 Kalax.0303s0029 Kalax.0303s0044 Kalax.0306s0015 Kalax.0308s0036 Kalax.0310s0007 Kalax.0310s0012 Kalax.0310s0015 Kalax.0310s0029 Kalax.0310s0039
Kalax.0310s0057 Kalax.0311s0024 Kalax.0311s0047 Kalax.0312s0006 Kalax.0312s0008 Kalax.0314s0014 Kalax.0316s0018 Kalax.0316s0037 Kalax.0316s0049 Kalax.0317s0007 Kalax.0318s0016 Kalax.0318s0037 Kalax.0319s0002 Kalax.0319s0003 Kalax.0319s0029 Kalax.0320s0008 Kalax.0322s0039 Kalax.0324s0012 Kalax.0324s0025 Kalax.0325s0025 Kalax.0326s0008 Kalax.0326s0009 Kalax.0327s0042 Kalax.0327s0043 Kalax.0328s0003
Kalax.0328s0024 Kalax.0328s0040 Kalax.0328s0042 Kalax.0329s0038 Kalax.0331s0025 Kalax.0332s0004 Kalax.0335s0004 Kalax.0335s0016 Kalax.0335s0017 Kalax.0335s0033 Kalax.0336s0029 Kalax.0338s0027 Kalax.0341s0013 Kalax.0341s0014 Kalax.0341s0030 Kalax.0345s0008 Kalax.0345s0018 Kalax.0345s0055 Kalax.0346s0006 Kalax.0346s0010 Kalax.0346s0027 Kalax.0349s0034 Kalax.0349s0041 Kalax.0350s0005 Kalax.0351s0019
Kalax.0351s0022 Kalax.0351s0047 Kalax.0351s0052 Kalax.0352s0005 Kalax.0352s0018 Kalax.0353s0023 Kalax.0353s0031 Kalax.0355s0007 Kalax.0355s0030 Kalax.0356s0023 Kalax.0356s0038 Kalax.0357s0003 Kalax.0361s0028 Kalax.0361s0030 Kalax.0363s0016 Kalax.0364s0012 Kalax.0364s0020 Kalax.0366s0039 Kalax.0366s0040 Kalax.0368s0005 Kalax.0368s0028 Kalax.0368s0036 Kalax.0369s0015 Kalax.0370s0006 Kalax.0370s0007
Kalax.0370s0008 Kalax.0374s0001 Kalax.0374s0003 Kalax.0374s0011 Kalax.0375s0010 Kalax.0375s0011 Kalax.0375s0021 Kalax.0375s0023 Kalax.0375s0040 Kalax.0377s0036 Kalax.0379s0035 Kalax.0381s0016 Kalax.0382s0035 Kalax.0383s0027 Kalax.0384s0019 Kalax.0385s0042 Kalax.0386s0014 Kalax.0387s0016 Kalax.0387s0040 Kalax.0388s0001 Kalax.0388s0023 Kalax.0389s0010 Kalax.0389s0021 Kalax.0390s0018 Kalax.0393s0024
Kalax.0396s0043 Kalax.0397s0013 Kalax.0397s0014 Kalax.0397s0018 Kalax.0398s0003 Kalax.0399s0012 Kalax.0399s0021 Kalax.0401s0003 Kalax.0403s0012 Kalax.0404s0006 Kalax.0404s0020 Kalax.0405s0022 Kalax.0407s0030 Kalax.0407s0047 Kalax.0408s0045 Kalax.0408s0046 Kalax.0410s0016 Kalax.0410s0019 Kalax.0415s0020 Kalax.0417s0036 Kalax.0420s0039 Kalax.0420s0043 Kalax.0421s0013 Kalax.0421s0027 Kalax.0425s0034
Kalax.0428s0002 Kalax.0429s0003 Kalax.0429s0005 Kalax.0429s0013 Kalax.0429s0015 Kalax.0429s0027 Kalax.0432s0014 Kalax.0432s0016 Kalax.0433s0005 Kalax.0435s0022 Kalax.0436s0009 Kalax.0439s0025 Kalax.0439s0034 Kalax.0441s0023 Kalax.0441s0037 Kalax.0441s0038 Kalax.0442s0049 Kalax.0445s0007 Kalax.0445s0019 Kalax.0446s0024 Kalax.0447s0001 Kalax.0448s0021 Kalax.0449s0033 Kalax.0450s0008 Kalax.0453s0026
Kalax.0458s0036 Kalax.0459s0022 Kalax.0461s0003 Kalax.0461s0016 Kalax.0462s0008 Kalax.0462s0011 Kalax.0463s0007 Kalax.0463s0022 Kalax.0464s0013 Kalax.0465s0014 Kalax.0466s0003 Kalax.0466s0010 Kalax.0467s0011 Kalax.0467s0013 Kalax.0468s0034 Kalax.0471s0016 Kalax.0471s0020 Kalax.0474s0020 Kalax.0474s0023 Kalax.0475s0005 Kalax.0475s0007 Kalax.0475s0008 Kalax.0475s0016 Kalax.0475s0023 Kalax.0476s0030
Kalax.0478s0006 Kalax.0482s0014 Kalax.0485s0012 Kalax.0485s0017 Kalax.0485s0037 Kalax.0485s0040 Kalax.0486s0009 Kalax.0487s0030 Kalax.0491s0014 Kalax.0491s0020 Kalax.0491s0035 Kalax.0492s0039 Kalax.0493s0032 Kalax.0493s0037 Kalax.0494s0008 Kalax.0494s0009 Kalax.0494s0021 Kalax.0495s0024 Kalax.0495s0025 Kalax.0497s0002 Kalax.0497s0007 Kalax.0497s0028 Kalax.0497s0037 Kalax.0499s0009 Kalax.0499s0012
Kalax.0503s0008 Kalax.0505s0017 Kalax.0505s0019 Kalax.0506s0007 Kalax.0510s0025 Kalax.0510s0036 Kalax.0512s0023 Kalax.0512s0031 Kalax.0513s0023 Kalax.0513s0024 Kalax.0514s0019 Kalax.0515s0013 Kalax.0516s0027 Kalax.0519s0014 Kalax.0519s0017 Kalax.0520s0019 Kalax.0521s0001 Kalax.0522s0012 Kalax.0524s0002 Kalax.0525s0015 Kalax.0527s0009 Kalax.0527s0015 Kalax.0527s0022 Kalax.0527s0026 Kalax.0536s0027
Kalax.0537s0003 Kalax.0537s0011 Kalax.0543s0011 Kalax.0543s0022 Kalax.0544s0014 Kalax.0544s0025 Kalax.0545s0011 Kalax.0545s0025 Kalax.0547s0019 Kalax.0548s0022 Kalax.0548s0023 Kalax.0550s0007 Kalax.0552s0022 Kalax.0555s0020 Kalax.0556s0017 Kalax.0556s0024 Kalax.0557s0017 Kalax.0558s0004 Kalax.0559s0030 Kalax.0561s0001 Kalax.0563s0013 Kalax.0568s0037 Kalax.0572s0010 Kalax.0572s0016 Kalax.0574s0011
Kalax.0574s0029 Kalax.0575s0018 Kalax.0577s0009 Kalax.0577s0015 Kalax.0577s0018 Kalax.0579s0001 Kalax.0579s0002 Kalax.0579s0021 Kalax.0580s0019 Kalax.0582s0011 Kalax.0584s0008 Kalax.0585s0001 Kalax.0585s0005 Kalax.0585s0006 Kalax.0585s0009 Kalax.0586s0011 Kalax.0591s0013 Kalax.0593s0009 Kalax.0593s0021 Kalax.0595s0007 Kalax.0600s0024 Kalax.0601s0025 Kalax.0604s0003 Kalax.0604s0004 Kalax.0604s0014
Kalax.0604s0015 Kalax.0605s0027 Kalax.0606s0011 Kalax.0608s0017 Kalax.0608s0027 Kalax.0609s0004 Kalax.0611s0016 Kalax.0611s0017 Kalax.0614s0027 Kalax.0616s0007 Kalax.0616s0008 Kalax.0617s0004 Kalax.0620s0006 Kalax.0620s0011 Kalax.0622s0026 Kalax.0622s0028 Kalax.0626s0010 Kalax.0629s0001 Kalax.0629s0027 Kalax.0630s0007 Kalax.0634s0010 Kalax.0634s0018 Kalax.0634s0019 Kalax.0634s0026 Kalax.0636s0020
Kalax.0636s0026 Kalax.0636s0028 Kalax.0637s0010 Kalax.0638s0010 Kalax.0639s0006 Kalax.0639s0010 Kalax.0641s0010 Kalax.0643s0026 Kalax.0646s0008 Kalax.0647s0004 Kalax.0648s0003 Kalax.0649s0017 Kalax.0651s0001 Kalax.0651s0017 Kalax.0654s0013 Kalax.0654s0017 Kalax.0657s0001 Kalax.0658s0008 Kalax.0658s0017 Kalax.0658s0028 Kalax.0660s0006 Kalax.0660s0026 Kalax.0662s0008 Kalax.0664s0002 Kalax.0664s0005
Kalax.0665s0013 Kalax.0668s0015 Kalax.0669s0018 Kalax.0669s0029 Kalax.0669s0030 Kalax.0670s0010 Kalax.0670s0023 Kalax.0670s0033 Kalax.0671s0005 Kalax.0674s0002 Kalax.0674s0007 Kalax.0674s0008 Kalax.0674s0012 Kalax.0675s0024 Kalax.0678s0017 Kalax.0681s0009 Kalax.0681s0010 Kalax.0682s0007 Kalax.0682s0009 Kalax.0682s0011 Kalax.0683s0017 Kalax.0684s0008 Kalax.0685s0017 Kalax.0686s0001 Kalax.0686s0009
Kalax.0688s0011 Kalax.0688s0014 Kalax.0693s0011 Kalax.0693s0013 Kalax.0693s0023 Kalax.0695s0010 Kalax.0696s0010 Kalax.0704s0007 Kalax.0707s0017 Kalax.0709s0011 Kalax.0710s0007 Kalax.0710s0011 Kalax.0711s0010 Kalax.0711s0020 Kalax.0713s0013 Kalax.0718s0001 Kalax.0719s0013 Kalax.0721s0012 Kalax.0723s0010 Kalax.0726s0004 Kalax.0726s0014 Kalax.0731s0009 Kalax.0731s0011 Kalax.0732s0009 Kalax.0733s0018
Kalax.0734s0012 Kalax.0735s0006 Kalax.0735s0007 Kalax.0735s0016 Kalax.0738s0013 Kalax.0740s0012 Kalax.0743s0008 Kalax.0743s0009 Kalax.0748s0006 Kalax.0750s0014 Kalax.0752s0031 Kalax.0754s0005 Kalax.0754s0008 Kalax.0760s0007 Kalax.0762s0002 Kalax.0767s0004 Kalax.0769s0003 Kalax.0771s0005 Kalax.0771s0012 Kalax.0771s0014 Kalax.0773s0012 Kalax.0773s0024 Kalax.0776s0002 Kalax.0776s0004 Kalax.0776s0014
Kalax.0776s0015 Kalax.0778s0010 Kalax.0781s0001 Kalax.0781s0017 Kalax.0787s0006 Kalax.0788s0001 Kalax.0788s0007 Kalax.0790s0005 Kalax.0791s0018 Kalax.0799s0008 Kalax.0801s0002 Kalax.0803s0006 Kalax.0807s0002 Kalax.0808s0007 Kalax.0810s0011 Kalax.0810s0016 Kalax.0816s0014 Kalax.0820s0002 Kalax.0820s0017 Kalax.0828s0003 Kalax.0828s0005 Kalax.0828s0015 Kalax.0829s0004 Kalax.0835s0015 Kalax.0835s0019
Kalax.0840s0002 Kalax.0843s0003 Kalax.0851s0002 Kalax.0855s0010 Kalax.0856s0015 Kalax.0857s0014 Kalax.0860s0009 Kalax.0860s0012 Kalax.0864s0011 Kalax.0865s0014 Kalax.0871s0005 Kalax.0873s0005 Kalax.0874s0006 Kalax.0875s0004 Kalax.0875s0016 Kalax.0875s0017 Kalax.0878s0002 Kalax.0880s0009 Kalax.0887s0018 Kalax.0888s0002 Kalax.0893s0013 Kalax.0899s0003 Kalax.0899s0005 Kalax.0902s0009 Kalax.0904s0011
Kalax.0905s0002 Kalax.0905s0022 Kalax.0912s0006 Kalax.0914s0010 Kalax.0915s0010 Kalax.0918s0009 Kalax.0919s0003 Kalax.0920s0008 Kalax.0921s0014 Kalax.0929s0002 Kalax.0929s0004 Kalax.0937s0001 Kalax.0939s0008 Kalax.0941s0002 Kalax.0947s0001 Kalax.0947s0003 Kalax.0948s0002 Kalax.0949s0008 Kalax.0952s0003 Kalax.0953s0007 Kalax.0957s0008 Kalax.0958s0002 Kalax.0964s0004 Kalax.0970s0002 Kalax.0972s0002
Kalax.0972s0003 Kalax.0973s0007 Kalax.0980s0001 Kalax.0980s0002 Kalax.0984s0005 Kalax.0984s0012 Kalax.0985s0003 Kalax.0986s0007 Kalax.0987s0003 Kalax.0987s0006 Kalax.0987s0007 Kalax.0987s0008 Kalax.0989s0005 Kalax.0995s0002 Kalax.0998s0004 Kalax.0998s0005 Kalax.1001s0002 Kalax.1002s0003 Kalax.1002s0005 Kalax.1006s0004 Kalax.1006s0005 Kalax.1007s0010 Kalax.1007s0011 Kalax.1021s0006 Kalax.1026s0007
Kalax.1028s0003 Kalax.1030s0007 Kalax.1031s0007 Kalax.1035s0003 Kalax.1035s0006 Kalax.1035s0007 Kalax.1038s0004 Kalax.1039s0006 Kalax.1041s0014 Kalax.1041s0015 Kalax.1046s0007 Kalax.1047s0002 Kalax.1058s0007 Kalax.1059s0009 Kalax.1060s0004 Kalax.1065s0003 Kalax.1065s0010 Kalax.1067s0005 Kalax.1071s0008 Kalax.1072s0005 Kalax.1074s0001 Kalax.1075s0007 Kalax.1080s0003 Kalax.1081s0016 Kalax.1082s0004
Kalax.1082s0006 Kalax.1083s0007 Kalax.1083s0008 Kalax.1084s0002 Kalax.1091s0010 Kalax.1094s0002 Kalax.1129s0002 Kalax.1133s0006 Kalax.1134s0001 Kalax.1139s0001 Kalax.1141s0004 Kalax.1143s0003 Kalax.1153s0007 Kalax.1160s0001 Kalax.1162s0009 Kalax.1163s0001 Kalax.1166s0003 Kalax.1171s0006 Kalax.1179s0008 Kalax.1182s0001 Kalax.1183s0005 Kalax.1183s0011 Kalax.1193s0010 Kalax.1215s0007 Kalax.1219s0001
Kalax.1227s0002 Kalax.1236s0008 Kalax.1254s0010 Kalax.1260s0003 Kalax.1262s0007 Kalax.1264s0002 Kalax.1264s0005 Kalax.1282s0002 Kalax.1284s0006 Kalax.1287s0006 Kalax.1294s0008 Kalax.1301s0002 Kalax.1306s0002 Kalax.1309s0005 Kalax.1310s0001 Kalax.1322s0007 Kalax.1325s0004 Kalax.1329s0008 Kalax.1331s0001 Kalax.1331s0003 Kalax.1341s0003 Kalax.1342s0004 Kalax.1356s0003 Kalax.1359s0005 Kalax.1362s0006
Kalax.1369s0003 Kalax.1381s0002 Kalax.1391s0002 Kalax.1391s0003 Kalax.1394s0002 Kalax.1418s0005 Kalax.1425s0003 Kalax.1432s0006 Kalax.1441s0006 Kalax.1442s0003 Kalax.1443s0003 Kalax.1449s0001 Kalax.1453s0004 Kalax.1453s0005 Kalax.1457s0008 Kalax.1465s0004 Kalax.1469s0001 Kalax.1470s0003 Kalax.1472s0007 Kalax.1514s0002 Kalax.1517s0002 Kalax.1529s0001 Kalax.1529s0003 Kalax.1534s0003 Kalax.1535s0001
Kalax.1548s0002 Kalax.1563s0002 Kalax.1569s0002 Kalax.1574s0003 Kalax.1616s0001 Kalax.1627s0003 Kalax.1644s0003 Kalax.1657s0001 Kalax.1659s0002 Kalax.1670s0002 Kalax.1670s0003 Kalax.1677s0002 Kalax.1687s0004 Kalax.1693s0002 Kalax.1715s0002 Kalax.1768s0001 Kalax.1788s0002 Kalax.1804s0001 Kalax.1811s0002 Kalax.1845s0001 Kalax.1924s0001 Kalax.1927s0001 Kalax.2057s0002 Kalax.2195s0001 Kalax.2587s0001
